Glyoxylate and dicarboxylate metabolism in Proteus vulgaris MGYG HGUT 02516
Subsystem of AGORA2 Proteus vulgaris MGYG HGUT 02516, a genome-scale metabolic model of Proteus vulgaris MGYG HGUT 02516, version 2.01. It holds 5 reactions and 8 genes.
Reactions are grouped by the subsystem they have in other AGORA2 strains.

1. Formate Dehydrogenase, EC 1.2.1.2
   Formate + NAD+ → CO2 + NADH  (cytoplasm)
   Genes: Proteus_vulgaris_MGYG_HGUT_02516__.RAST.CDS.3003 or Proteus_vulgaris_MGYG_HGUT_02516__.RAST.CDS.3002 or Proteus_vulgaris_MGYG_HGUT_02516__.RAST.CDS.3000 or Proteus_vulgaris_MGYG_HGUT_02516__.RAST.CDS.3001 or Proteus_vulgaris_MGYG_HGUT_02516__.RAST.CDS.3004

2. Glyoxylate synthase, reversible, EC 2.3.3.9
   CoA + H+ + L-malate ⇌ Acetyl-CoA + glyoxylate + H2O  (cytoplasm)
   Genes: Proteus_vulgaris_MGYG_HGUT_02516__.RAST.CDS.2705

3. Glycolate dehydrogenase (NAD), EC 1.1.1.26
   glyoxylate + H+ + NADH → glycolate + NAD+  (cytoplasm)
   Genes: Proteus_vulgaris_MGYG_HGUT_02516__.RAST.CDS.1598 and Proteus_vulgaris_MGYG_HGUT_02516__.RAST.CDS.1598

4. Glycolate Dehydrogenase (NADP), EC 1.1.1.79
   glyoxylate + H+ + NADPH → glycolate + NADP+  (cytoplasm)
   Genes: Proteus_vulgaris_MGYG_HGUT_02516__.RAST.CDS.1598 and Proteus_vulgaris_MGYG_HGUT_02516__.RAST.CDS.1598

5. Phosphoglycolate Phosphatase, EC 3.1.3.18
   2-phosphonatoglycolate(3-) + H2O → glycolate + phosphate  (cytoplasm)
   Genes: Proteus_vulgaris_MGYG_HGUT_02516__.RAST.CDS.2943